# RNA processing > RNA surveillance > exosome complex > associated co-factor activities > SUPERKILLER (SKI) regulation complex > associated EXO9 interaction GTPase (SKI7)

Organism: Cardamine hirsuta
Source: MapMan bin assignment (PLAZA 5.0)

Genes assigned to this bin (1):
- CARHR202670

Identifier: 16.4.1.2.6.4
Parent bin: RNA processing > RNA surveillance > exosome complex > associated co-factor activities > SUPERKILLER (SKI) regulation complex
